Malonyl-CoA biosynthesis in Mycoavidus cysteinexigens

Class: Lipid metabolism. Proteins placed by automatic annotation (unreviewed entries).

Sub-pathway: malonyl-CoA from acetyl-CoA
Step 1 of 1: biotin carboxylase (EC 6.3.4.14). Genes: MCB1EB_1901 (A0A2Z6EXE0)
  N(6)-biotinyl-L-lysyl-[protein] + hydrogencarbonate + ATP = N(6)-carboxybiotinyl-L-lysyl-[protein] + ADP + phosphate + H(+) [RHEA:13501]
Step 1 of 1: acetyl-CoA carboxytransferase (EC 2.1.3.15). Genes: accA (MCB1EB_1077, A0A2Z6EV06), accD (MCB1EB_1858, A0A2Z6EX39)
  N(6)-carboxybiotinyl-L-lysyl-[protein] + acetyl-CoA = N(6)-biotinyl-L-lysyl-[protein] + malonyl-CoA [RHEA:54728]
